MapMan bin: External stimuli response > light > UV-A/blue light > cryptochrome-mediated photoperception > cryptochrome photoreceptor (CRY)
Species: Selaginella moellendorffii
Database: MapMan bin assignment (PLAZA 5.0)
Identifier: 26.1.2.1.1
Parent bin: External stimuli response > light > UV-A/blue light > cryptochrome-mediated photoperception

Genes assigned to this bin (4):
SMO116G0377, SMO172G0045, SMO356G0308, SMO367G0488
